IMP biosynthesis via de novo pathway in Pontibacter diazotrophicus

Class: Purine metabolism. Proteins placed by automatic annotation (unreviewed entries).

Sub-pathway: IMP from 5-formamido-1-(5-phospho-D-ribosyl)imidazole-4-carboxamide
Step 1 of 1: IMP cyclohydrolase (EC 3.5.4.10); phosphoribosylaminoimidazolecarboxamide formyltransferase (EC 2.1.2.3). Genes: purH (DXT99_08810, A0A3D8LDV6)
  IMP + H2O = 5-formamido-1-(5-phospho-D-ribosyl)imidazole-4-carboxamide [RHEA:18445]
  (6R)-10-formyltetrahydrofolate + 5-amino-1-(5-phospho-beta-D-ribosyl)imidazole-4-carboxamide = 5-formamido-1-(5-phospho-D-ribosyl)imidazole-4-carboxamide + (6S)-5,6,7,8-tetrahydrofolate [RHEA:22192]

Sub-pathway: N(1)-(5-phospho-D-ribosyl)glycinamide from 5-phospho-alpha-D-ribose 1-diphosphate
Step 2 of 2: phosphoribosylamine--glycine ligase (EC 6.3.4.13). Genes: purD (DXT99_10455, A0A3D8LCE5)
  5-phospho-beta-D-ribosylamine + glycine + ATP = N(1)-(5-phospho-beta-D-ribosyl)glycinamide + ADP + phosphate + H(+) [RHEA:17453]

Sub-pathway: N(2)-formyl-N(1)-(5-phospho-D-ribosyl)glycinamide from N(1)-(5-phospho-D-ribosyl)glycinamide (10-formyl THF route)
Step 1 of 1: phosphoribosylglycinamide formyltransferase 1 (EC 2.1.2.2). Genes: purN (DXT99_08815, A0A3D8LDU2)
  N(1)-(5-phospho-beta-D-ribosyl)glycinamide + (6R)-10-formyltetrahydrofolate = N(2)-formyl-N(1)-(5-phospho-beta-D-ribosyl)glycinamide + (6S)-5,6,7,8-tetrahydrofolate + H(+) [RHEA:15053]

Sub-pathway: 5-amino-1-(5-phospho-D-ribosyl)imidazole from N(2)-formyl-N(1)-(5-phospho-D-ribosyl)glycinamide
Step 1 of 2: phosphoribosylformylglycinamidine synthase (EC 6.3.5.3). Genes: purS (DXT99_21005, A0A3D8L748), purL (DXT99_19785, A0A3D8L7P3)
  N(2)-formyl-N(1)-(5-phospho-beta-D-ribosyl)glycinamide + L-glutamine + ATP + H2O = 2-formamido-N(1)-(5-O-phospho-beta-D-ribosyl)acetamidine + L-glutamate + ADP + phosphate + H(+) [RHEA:17129]
Step 1 of 2: phosphoribosylformylglycinamidine synthase (EC 6.3.5.3); glutaminase (EC 3.5.1.2). Genes: purQ (DXT99_20975, A0A3D8L725)
  N(2)-formyl-N(1)-(5-phospho-beta-D-ribosyl)glycinamide + L-glutamine + ATP + H2O = 2-formamido-N(1)-(5-O-phospho-beta-D-ribosyl)acetamidine + L-glutamate + ADP + phosphate + H(+) [RHEA:17129]
  L-glutamine + H2O = L-glutamate + NH4(+) [RHEA:15889]
Step 2 of 2: phosphoribosylformylglycinamidine cyclo-ligase (EC 6.3.3.1). Genes: DXT99_17240 (A0A3D8L8N4)
  2-formamido-N(1)-(5-O-phospho-beta-D-ribosyl)acetamidine + ATP = 5-amino-1-(5-phospho-beta-D-ribosyl)imidazole + ADP + phosphate + H(+) [RHEA:23032]

Sub-pathway: 5-amino-1-(5-phospho-D-ribosyl)imidazole-4-carboxylate from 5-amino-1-(5-phospho-D-ribosyl)imidazole (N5-CAIR route)
Step 1 of 2: 5-(carboxyamino)imidazole ribonucleotide synthase (EC 6.3.4.18). Genes: purK (DXT99_13565, A0A3D8LBB0)
  5-amino-1-(5-phospho-beta-D-ribosyl)imidazole + hydrogencarbonate + ATP = 5-carboxyamino-1-(5-phospho-D-ribosyl)imidazole + ADP + phosphate + 2 H(+) [RHEA:19317]
Step 2 of 2: 5-(carboxyamino)imidazole ribonucleotide mutase (EC 5.4.99.18). Genes: purE (DXT99_13570, A0A3D8LBA8)
  5-carboxyamino-1-(5-phospho-D-ribosyl)imidazole + H(+) = 5-amino-1-(5-phospho-D-ribosyl)imidazole-4-carboxylate [RHEA:13193]

Sub-pathway: 5-amino-1-(5-phospho-D-ribosyl)imidazole-4-carboxamide from 5-amino-1-(5-phospho-D-ribosyl)imidazole-4-carboxylate
Step 1 of 2: phosphoribosylaminoimidazolesuccinocarboxamide synthase (EC 6.3.2.6). Genes: purC (DXT99_18960, A0A3D8L8C8)
  5-amino-1-(5-phospho-D-ribosyl)imidazole-4-carboxylate + L-aspartate + ATP = (2S)-2-[5-amino-1-(5-phospho-beta-D-ribosyl)imidazole-4-carboxamido]succinate + ADP + phosphate + 2 H(+) [RHEA:22628]
Step 2 of 2: adenylosuccinate lyase (EC 4.3.2.2). Genes: DXT99_06765 (A0A3D8LE53)
  (2S)-2-[5-amino-1-(5-phospho-beta-D-ribosyl)imidazole-4-carboxamido]succinate = 5-amino-1-(5-phospho-beta-D-ribosyl)imidazole-4-carboxamide + fumarate [RHEA:23920]
  N(6)-(1,2-dicarboxyethyl)-AMP = fumarate + AMP [RHEA:16853]

Sub-pathway: formate from 10-formyl-5,6,7,8-tetrahydrofolate
Step 1 of 1: formyltetrahydrofolate deformylase (EC 3.5.1.10). Genes: purU (DXT99_07410, A0A3D8LEG3)
  (6R)-10-formyltetrahydrofolate + H2O = (6S)-5,6,7,8-tetrahydrofolate + formate + H(+) [RHEA:19833]
